Organism: Phyllostachys edulis
Source: MapMan bin assignment (PLAZA 5.0)

Genes assigned to this bin (2):
- PH02Gene10427
- PH02Gene13364

MapMan bin: Protein biosynthesis > ribosome biogenesis > large ribosomal subunit (LSU) > LSU processome > pre-60S ribosomal subunit nuclear assembly > regulatory GTPase (NUG2)
Identifier: 17.1.2.2.1.15
Parent bin: Protein biosynthesis > ribosome biogenesis > large ribosomal subunit (LSU) > LSU processome > pre-60S ribosomal subunit nuclear assembly
